# Amino sugar and nucleotide sugar metabolism - Sugiyamaella lignohabitans
KEGG pathway slb00520
Organism: Sugiyamaella lignohabitans (Eukaryotes > Fungi > Ascomycetes > Dipodascomycetes)
Projected from a reference pathway through KEGG orthologs, so not all of it need apply to this organism.
Class: Metabolism > Glycan biosynthesis and metabolism

UDP-GlcNAc biosynthesis, eukaryotes, Fru-6P => UDP-GlcNAc (module M00892, complete in this genome):
1) D-Fructose 6-phosphate => D-Glucosamine 6-phosphate. L-Glutamine + D-Fructose 6-phosphate <=> L-Glutamate + D-Glucosamine 6-phosphate (R00768, EC 2.6.1.16). Catalysed by glutamine---fructose-6-phosphate transaminase (isomerizing): GFA1 (AWJ20_207).
2) D-Glucosamine 6-phosphate => N-Acetyl-D-glucosamine 6-phosphate. Acetyl-CoA + D-Glucosamine 6-phosphate <=> CoA + N-Acetyl-D-glucosamine 6-phosphate (R02058, EC 2.3.1.4). Catalysed by glucosamine-phosphate N-acetyltransferase: GNA1 (AWJ20_1892).
3) N-Acetyl-D-glucosamine 6-phosphate <=> N-Acetyl-alpha-D-glucosamine 1-phosphate (R08193, EC 5.4.2.3). Catalysed by phosphoacetylglucosamine mutase: PCM1 (AWJ20_2779).
4) N-Acetyl-alpha-D-glucosamine 1-phosphate => UDP-N-acetyl-alpha-D-glucosamine. UTP + N-Acetyl-alpha-D-glucosamine 1-phosphate <=> Diphosphate + UDP-N-acetyl-alpha-D-glucosamine (R00416, EC 2.7.7.23). Catalysed by UDP-N-acetylglucosamine/UDP-N-acetylgalactosamine diphosphorylase: QRI1 (AWJ20_1812).

UDP-Glc biosynthesis, Glc => UDP-Glc (module M00549, complete in this genome):
1) alpha-D-Glucose => alpha-D-Glucose 6-phosphate. ATP + alpha-D-Glucose <=> ADP + alpha-D-Glucose 6-phosphate (R01786, EC 2.7.1.1). Catalysed by hexokinase: HXK2 (AWJ20_2590), GLK1 (AWJ20_361), HXK2 (AWJ20_4024).
2) alpha-D-Glucose 6-phosphate <=> D-Glucose 1-phosphate. D-Glucose 1-phosphate <=> alpha-D-Glucose 6-phosphate (R00959, EC 5.4.2.2). Catalysed by phosphoglucomutase: PRM15 (AWJ20_2402), PGM2 (AWJ20_4844).
3) D-Glucose 1-phosphate <=> UDP-glucose. UTP + D-Glucose 1-phosphate <=> Diphosphate + UDP-glucose (R00289, EC 2.7.7.9). Catalysed by UTP--glucose-1-phosphate uridylyltransferase: UGP1 (AWJ20_1132).

GDP-Man biosynthesis, Man => GDP-Man (module M01015, complete in this genome):
1) D-Mannose => D-Mannose 6-phosphate. ATP + D-Mannose <=> ADP + D-Mannose 6-phosphate (R01326, EC 2.7.1.1). Catalysed by hexokinase: HXK2, GLK1.
2) D-Mannose 6-phosphate <=> D-Mannose 1-phosphate (R01818, EC 5.4.2.8). Catalysed by phosphomannomutase: SEC53 (AWJ20_1952).
3) D-Mannose 1-phosphate <=> GDP-mannose. GTP + D-Mannose 1-phosphate <=> Diphosphate + GDP-mannose (R00885, EC 2.7.7.13). Catalysed by mannose-1-phosphate guanylyltransferase: PSA1 (AWJ20_3303), PSA1 (AWJ20_4060).

UDP-Gal biosynthesis, Gal => UDP-Gal (module M00554, complete in this genome):
1) alpha-D-Galactose => alpha-D-Galactose 1-phosphate. ATP + alpha-D-Galactose <=> ADP + alpha-D-Galactose 1-phosphate (R01092, EC 2.7.1.6). Catalysed by galactokinase: GAL3 (AWJ20_557).
2) alpha-D-Galactose 1-phosphate <=> UDP-alpha-D-galactose. UDP-glucose + alpha-D-Galactose 1-phosphate <=> D-Glucose 1-phosphate + UDP-alpha-D-galactose (R00955, EC 2.7.7.12). Catalysed by UDPglucose--hexose-1-phosphate uridylyltransferase: GAL7 (AWJ20_4846).

Further reactions:
* N-Acetyl-alpha-D-galactosamine 1-phosphate <=> UDP-N-acetyl-D-galactosamine. UTP + N-Acetyl-alpha-D-galactosamine 1-phosphate <=> Diphosphate + UDP-N-acetyl-D-galactosamine (R10183, EC 2.7.7.83). Catalysed by UDP-N-acetylglucosamine/UDP-N-acetylgalactosamine diphosphorylase: QRI1.
* D-Fructose 6-phosphate <=> D-Mannose 6-phosphate. D-Mannose 6-phosphate <=> D-Fructose 6-phosphate (R00772, EC 5.3.1.8). Catalysed by mannose-6-phosphate isomerase: PMI40 (AWJ20_1851).
* UDP-glucose <=> UDP-alpha-D-galactose (R00291, EC 5.1.3.2). Catalysed by UDP-glucose 4-epimerase: GAL10 (AWJ20_4339).
* D-Glucosamine 6-phosphate => D-Fructose 6-phosphate. D-Glucosamine 6-phosphate + H2O <=> D-Fructose 6-phosphate + Ammonia (R00765, EC 3.5.99.6). Catalysed by glucosamine-6-phosphate deaminase: AWJ20_5242.
* UDP-N-acetyl-alpha-D-glucosamine => Chitin. UDP-N-acetyl-alpha-D-glucosamine + Chitin <=> UDP + Chitin (R02335, EC 2.4.1.16). Catalysed by chitin synthase: CHS2 (AWJ20_1163), CHS3 (AWJ20_12), CHS3 (AWJ20_13), CHS2 (AWJ20_1500), CHS1 (AWJ20_3769), CHS3 (AWJ20_4861), CHS3 (AWJ20_4948).
* Chitin => N-Acetyl-D-glucosamine. Chitin + H2O <=> N-Acetyl-D-glucosamine + Chitin (R01206, EC 3.2.1.14). Catalysed by chitinase: CTS1 (AWJ20_2580), CTS2 (AWJ20_3398), CTS1 (AWJ20_404), CTS1 (AWJ20_99).
* N-Acetyl-D-glucosamine 6-phosphate => D-Glucosamine 6-phosphate. N-Acetyl-D-glucosamine 6-phosphate + H2O <=> D-Glucosamine 6-phosphate + Acetate (R02059, EC 3.5.1.25). Catalysed by N-acetylglucosamine-6-phosphate deacetylase: AWJ20_4022.
* D-Glucosamine => D-Glucosamine 6-phosphate. ATP + D-Glucosamine <=> ADP + D-Glucosamine 6-phosphate (R01961, EC 2.7.1.1). Catalysed by hexokinase: HXK2, GLK1.
* Chitin => Chitosan. Chitin + n H2O <=> Chitosan + n Acetate (R02333, EC 3.5.1.41). Catalysed by chitin deacetylase: CDA2 (AWJ20_2126), CDA1 (AWJ20_3811).
* Chitin => Chitobiose. Chitin + H2O <=> Chitobiose + Chitin (R02334, EC 3.2.1.14). Catalysed by chitinase: CTS1, CTS2.
* Chitobiose => N-Acetyl-D-glucosamine. Chitobiose + H2O <=> 2 N-Acetyl-D-glucosamine (R00022, EC 3.2.1.52). Catalysed by beta-N-acetylhexosaminidase: AWJ20_4023; hexosaminidase: AWJ20_111.
* N-Acetylmuramic acid 6-phosphate <=> N-Acetyl-D-glucosamine 6-phosphate. (R)-Lactate + N-Acetyl-D-glucosamine 6-phosphate <=> N-Acetylmuramic acid 6-phosphate + H2O (R08555, EC 4.2.1.126). Catalysed by N-acetylmuramic acid 6-phosphate etherase: AWJ20_3421.
* alpha-D-Glucose 6-phosphate <=> beta-D-Fructose 6-phosphate (R02740, EC 5.3.1.9). Catalysed by glucose-6-phosphate isomerase: PGI1 (AWJ20_119).
* alpha-D-Glucose 6-phosphate <=> D-Fructose 6-phosphate (R13199, EC 5.3.1.9). Catalysed by glucose-6-phosphate isomerase: PGI1.
* 1,4-beta-D-Xylan => D-Xylose. D-Xylose + 1,4-beta-D-Xylan <=> 1,4-beta-D-Xylan + H2O (R01433, EC 3.2.1.37). Catalysed by xylan 1,4-beta-xylosidase: AWJ20_922.
* Arabinan => L-Arabinose. Arabinan + H2O <=> Arabinan + L-Arabinose (R01762, EC 3.2.1.55). Catalysed by alpha-L-arabinofuranosidase: AWJ20_1302.
* D-Fructose => D-Fructose 6-phosphate. ATP + D-Fructose <=> ADP + D-Fructose 6-phosphate (R00760, EC 2.7.1.1). Catalysed by hexokinase: HXK2, GLK1.

Modules complete in this genome:
* UDP-Glc biosynthesis, Glc => UDP-Glc (M00549)
* UDP-Gal biosynthesis, Gal => UDP-Gal (M00554)
* UDP-GlcNAc biosynthesis, eukaryotes, Fru-6P => UDP-GlcNAc (M00892)
* GDP-Man biosynthesis, Man => GDP-Man (M01015)
* GDP-Man biosynthesis, Fru-6P => GDP-Man (M01000)
